Glycine biosynthesis in Corynebacterium mycetoides

Class: Amino-acid biosynthesis. Proteins placed by automatic annotation (unreviewed entries).

Sub-pathway: glycine from L-serine
Step 1 of 1: glycine hydroxymethyltransferase (EC 2.1.2.1). Genes: glyA (SAMN04488535_0196, A0A1G9LKH9)
  (6R)-5,10-methylene-5,6,7,8-tetrahydrofolate + glycine + H2O = (6S)-5,6,7,8-tetrahydrofolate + L-serine [RHEA:15481]
